Lactobacillus gasseri VHProbi E09

Carbohydrate-active enzymes of this genome, by CAZy family (locus or protein name [GenBank protein]).
Taxonomy ID: 1596
Lineage: cellular organisms; Bacteria; Bacillati; Bacillota; Bacilli; Lactobacillales; Lactobacillaceae; Lactobacillus
Glycoside Hydrolases (GH) in 30 proteins; GlycosylTransferases (GT) in 27 proteins; Carbohydrate Esterases (CE) in 1 proteins; Carbohydrate-Binding Modules (CBM) in 2 proteins

GH1 (7): QVX46_08410 [XUO68320.1]; QVX46_08005 [XUO68241.1]; QVX46_00975 [XUO68630.1]; QVX46_02505 (LacG) [XUO68911.1]; QVX46_00920 [XUO68621.1]; QVX46_01720 (LacG) [XUO68767.1]; QVX46_00945 [XUO68625.1]
GH2 (1): QVX46_04455 (fragment) [XUO69279.1]
GH3 (1): QVX46_01985 (BglX) [XUO68816.1]
GH8 (1): QVX46_00405 [XUO68524.1]
GH13 (4): QVX46_02665 (TreC) [XUO68941.1]; QVX46_01105 [XUO68654.1]; QVX46_01065 [XUO68647.1]; QVX46_02590 [XUO68927.1]
GH25 (4): QVX46_07115 [XUO68127.1]; QVX46_02840 [XUO68975.1]; QVX46_00795 [XUO68598.1]; QVX46_03165 [XUO69037.1]
GH31 (3): QVX46_08285 [XUO68295.1]; QVX46_02600 [XUO68929.1]; QVX46_00560 [XUO68553.1]
GH32 (2): QVX46_01995 [XUO68818.1]; QVX46_08535 [XUO68344.1]
GH36 (1): QVX46_01285 [XUO68686.1]
GH65 (1): QVX46_01075 [XUO69292.1]
GH73 (2): QVX46_00790 [XUO68597.1]; QVX46_07265 [XUO68157.1]
GH170 (2): QVX46_08380 [XUO68314.1]; QVX46_08910 [XUO68407.1]
GT1 (2): QVX46_05400 [XUO67799.1]; QVX46_05405 (fragment) [XUO67800.1]
GT2 (6): QVX46_05370 [XUO67793.1]; QVX46_07325 [XUO68168.1]; QVX46_05385 [XUO67796.1]; QVX46_00845 [XUO68608.1]; QVX46_00485 [XUO68538.1]; QVX46_00400 [XUO68523.1]
GT4 (4): QVX46_07615 [XUO68196.1]; QVX46_07610 [XUO68195.1]; QVX46_05380 (fragment) [XUO67795.1]; QVX46_07330 [XUO68169.1]
GT8 (3): QVX46_00295 [XUO68504.1]; QVX46_00290 [XUO68503.1]; QVX46_00285 [XUO68502.1]
GT11 (1): QVX46_05390 [XUO67797.1]
GT26 (1): QVX46_07335 [XUO68170.1]
GT28 (1): QVX46_05665 (MurG) [XUO67852.1]
GT32 (2): QVX46_07285 [XUO68160.1]; QVX46_05395 [XUO67798.1]
GT51 (3): QVX46_02185 [XUO68856.1]; QVX46_04790 [XUO67683.1]; QVX46_06915 [XUO68090.1]
GT113 (1): QVX46_05375 [XUO67794.1]
GT119 (2): QVX46_05545 [XUO67828.1]; QVX46_05800 [XUO67879.1]
GT125 (1): QVX46_05365 [XUO67792.1]
CE9 (1): QVX46_00575 (NagA) [XUO68556.1]
CBM34+GH13 (1): QVX46_01070 [XUO68648.1]
CBM50 (1): QVX46_04115 [XUO69217.1]